A KEGG organism pathway
Organism: Fervidobacterium gondwanense (Prokaryotes > Bacteria > Thermotogota > Fervidobacterium)
Derived from the reference map by orthology, which does not show that the pathway is active here.
Only part of this genome's gene assignments is listed here.

## Reactions
* (S)-Methylmalonyl-CoA <=> (R)-Methylmalonyl-CoA. (R)-Methylmalonyl-CoA <=> (S)-Methylmalonyl-CoA (R02765, EC 5.1.99.1). Catalysed by methylmalonyl-CoA/ethylmalonyl-CoA epimerase: mce (QO060_06655).
* Propanoyl-CoA => 2-Oxobutanoate. 2 Oxidized ferredoxin + 2-Oxobutanoate + CoA <=> 2 Reduced ferredoxin + Propanoyl-CoA + CO2 + 2 H+ (R01199, EC 1.2.7.1). Catalysed by pyruvate ferredoxin oxidoreductase alpha subunit: porA (QO060_05095).
* Enzyme N6-(dihydrolipoyl)lysine => Enzyme N6-(lipoyl)lysine. Enzyme N6-(dihydrolipoyl)lysine + NAD+ <=> Enzyme N6-(lipoyl)lysine + NADH + H+ (R07618, EC 1.8.1.4). Catalysed by dihydrolipoyl dehydrogenase: lpdA (QO060_09270).
* Propanoate <=> Propanoyl phosphate. ATP + Propanoate <=> ADP + Propanoyl phosphate (R01353, EC 2.7.2.1). Catalysed by acetate kinase: ackA (QO060_03815).
* 2-Hydroxybutanoic acid <=> 2-Oxobutanoate. 2-Hydroxybutanoic acid + NAD+ <=> 2-Oxobutanoate + NADH + H+ (R01000, EC 1.1.1.27). Catalysed by L-lactate dehydrogenase: QO060_02665.

The pathway described above: Propanoate metabolism - Fervidobacterium gondwanense
KEGG pathway fgw00640
Class: Metabolism > Carbohydrate metabolism
